Pathway: Riboflavin metabolism - Xenorhabdus nematophila ATCC 19061
KEGG pathway xne00740
Organism: Xenorhabdus nematophila ATCC 19061 (Prokaryotes > Bacteria > Enterobacteria > Xenorhabdus)
The steps and any description are KEGG's general ones. This genome's genes are matched to them by orthology.
Class: Metabolism > Metabolism of cofactors and vitamins

Riboflavin biosynthesis, plants and bacteria, GTP => riboflavin/FMN/FAD (module M00125, complete in this genome):
(1) GTP => 2,5-Diamino-6-(5-phospho-D-ribosylamino)pyrimidin-4(3H)-one. GTP + 4 H2O <=> Formate + 2,5-Diamino-6-(5-phospho-D-ribosylamino)pyrimidin-4(3H)-one + 2 Orthophosphate (R00425, EC 3.5.4.25). Catalysed by GTP cyclohydrolase II: ribA (XNC1_2414).
(2) 2,5-Diamino-6-(5-phospho-D-ribosylamino)pyrimidin-4(3H)-one => 5-Amino-6-(5'-phosphoribosylamino)uracil. 2,5-Diamino-6-(5-phospho-D-ribosylamino)pyrimidin-4(3H)-one + H2O <=> 5-Amino-6-(5'-phosphoribosylamino)uracil + Ammonia (R03459, EC 3.5.4.26). Catalysed by diaminohydroxyphosphoribosylaminopyrimidine deaminase / 5-amino-6-(5-phosphoribosylamino)uracil reductase: ribD (XNC1_0764).
(3) 5-Amino-6-(5'-phosphoribosylamino)uracil => 5-Amino-6-(5'-phospho-D-ribitylamino)uracil. 5-Amino-6-(5'-phospho-D-ribitylamino)uracil + NADP+ <=> 5-Amino-6-(5'-phosphoribosylamino)uracil + NADPH + H+ (R03458, EC 1.1.1.193). Catalysed by diaminohydroxyphosphoribosylaminopyrimidine deaminase / 5-amino-6-(5-phosphoribosylamino)uracil reductase: ribD.
(4) 5-Amino-6-(5'-phospho-D-ribitylamino)uracil => 5-Amino-6-(1-D-ribitylamino)uracil. 5-Amino-6-(5'-phospho-D-ribitylamino)uracil + H2O <=> 5-Amino-6-(1-D-ribitylamino)uracil + Orthophosphate (R07280, EC 3.1.3.104). Catalysed by FMN hydrolase / 5-amino-6-(5-phospho-D-ribitylamino)uracil phosphatase: yigB (XNC1_0412).
(5) New starting compound: D-Ribulose 5-phosphate => L-3,4-Dihydroxybutan-2-one 4-phosphate. D-Ribulose 5-phosphate <=> L-3,4-Dihydroxybutan-2-one 4-phosphate + Formate (R07281, EC 4.1.99.12). Catalysed by 3,4-dihydroxy 2-butanone 4-phosphate synthase: ribB (XNC1_4082).
(6) 5-Amino-6-(1-D-ribitylamino)uracil + L-3,4-Dihydroxybutan-2-one 4-phosphate => 6,7-Dimethyl-8-(D-ribityl)lumazine. 5-Amino-6-(1-D-ribitylamino)uracil + L-3,4-Dihydroxybutan-2-one 4-phosphate <=> 6,7-Dimethyl-8-(D-ribityl)lumazine + 2 H2O + Orthophosphate (R04457, EC 2.5.1.78). Catalysed by 6,7-dimethyl-8-ribityllumazine synthase: ribE (XNC1_0765).
(7) 6,7-Dimethyl-8-(D-ribityl)lumazine => Riboflavin. 2 6,7-Dimethyl-8-(D-ribityl)lumazine <=> Riboflavin + 5-Amino-6-(1-D-ribitylamino)uracil (R00066, EC 2.5.1.9). Catalysed by riboflavin synthase: ribC (XNC1_1872).
(8) Riboflavin => FMN. ATP + Riboflavin <=> ADP + FMN (R00549, EC 2.7.1.26). Catalysed by riboflavin kinase / FMN adenylyltransferase: ribF (XNC1_3786).
(9) FMN => FAD. ATP + FMN <=> Diphosphate + FAD (R00161, EC 2.7.7.2). Catalysed by riboflavin kinase / FMN adenylyltransferase: ribF.

Further reactions:
* FMN => Riboflavin. FMN + H2O <=> Riboflavin + Orthophosphate (R00548, EC 3.1.3.102). Catalysed by FMN hydrolase / 5-amino-6-(5-phospho-D-ribitylamino)uracil phosphatase: yigB.
* Riboflavin => Reduced riboflavin. Reduced riboflavin + NADP+ <=> Riboflavin + NADPH + H+ (R05707, EC 1.5.1.41). Catalysed by NAD(P)H-flavin reductase: fre (XNC1_3877).
* FMN => Reduced FMN. Reduced FMN + NAD+ <=> FMN + NADH + H+ (R05705, EC 1.5.1.36, 1.5.1.41). Catalysed by flavin reductase (NADH): ycdH (XNC1_0810); NAD(P)H-flavin reductase: fre.
* Dimethylallyl phosphate + Reduced FMN => Prenylated FMNH2. Dimethylallyl phosphate + Reduced FMN <=> Prenylated FMNH2 + Orthophosphate (R11225, EC 2.5.1.129). Catalysed by flavin prenyltransferase: ubiX (XNC1_3159).
* Riboflavin => Reduced riboflavin. Reduced riboflavin + NAD+ <=> Riboflavin + NADH + H+ (R09750, EC 1.5.1.36, 1.5.1.41). Catalysed by flavin reductase (NADH): ycdH; NAD(P)H-flavin reductase: fre.
* FAD => FADH2. FADH2 + NAD+ <=> FAD + NADH + H+ (R09748, EC 1.5.1.36). Catalysed by flavin reductase (NADH): ycdH.
* Dimethylallyl diphosphate => Dimethylallyl phosphate. Dimethylallyl diphosphate + H2O <=> Dimethylallyl phosphate + Orthophosphate (R12896, EC 3.6.1.-). Catalysed by ADP-ribose diphosphatase: nudF (XNC1_4076); phosphatase NudJ: ymfB (XNC1_2705).

Modules complete in this genome:
* Riboflavin biosynthesis, plants and bacteria, GTP => riboflavin/FMN/FAD (M00125)
